Organism: Acaromyces ingoldii. Proteins placed by automatic annotation (unreviewed entries).

Sub-pathway: L-homocysteine from S-adenosyl-L-homocysteine
Step 1 of 1: adenosylhomocysteinase (EC 3.13.2.1). Genes: FA10DRAFT_254114 (A0A316YFD1)
  S-adenosyl-L-homocysteine + H2O = L-homocysteine + adenosine [RHEA:21708]

Pathway: L-homocysteine biosynthesis (amino-acid biosynthesis) in Acaromyces ingoldii.
